Mismatch repair - Anaerostipes caccae
KEGG pathway acac03430
Organism: Anaerostipes caccae (Prokaryotes > Bacteria > Clostridia > Anaerostipes)
Genes are placed on KEGG's reference pathway by orthology. The organism may not use every step.
Class: Genetic Information Processing > Replication and repair

## Genes
mutS (EYQ97_06465): DNA mismatch repair protein MutS [K03555]
EYQ97_01920: DNA mismatch repair protein MutS [K07456]
EYQ97_16860: endonuclease MutS2 [K07456]
mutL (EYQ97_06470): DNA mismatch repair endonuclease MutL [K03572]
EYQ97_05885: ATP-dependent helicase [K03657; EC 5.6.2.4]
pcrA (EYQ97_05940): DNA helicase PcrA [K03657; EC 5.6.2.4]
EYQ97_13855: helicase [K03657; EC 5.6.2.4]
xseA (EYQ97_09635): exodeoxyribonuclease VII large subunit [K03601; EC 3.1.11.6]
xseB (EYQ97_09630): exodeoxyribonuclease VII small subunit [K03602; EC 3.1.11.6]
recJ (EYQ97_12550): single-stranded-DNA-specific exonuclease RecJ [K07462; EC 3.1.-.-]
EYQ97_15250: single-stranded DNA-binding protein [K03111]
EYQ97_03695: DNA polymerase III subunit alpha [K02337; EC 2.7.7.7]
EYQ97_08610: PolC-type DNA polymerase III [K03763; EC 2.7.7.7]
EYQ97_17565: DNA polymerase III subunit beta [K02338; EC 2.7.7.7]
dnaX (EYQ97_01240): DNA polymerase III subunit gamma/tau [K02343; EC 2.7.7.7]
holA (EYQ97_07525): DNA polymerase III subunit delta [K02340; EC 2.7.7.7]
holB (EYQ97_17100): DNA polymerase III subunit delta' [K02341; EC 2.7.7.7]
EYQ97_14595: 3'-5' exonuclease [K02342; EC 2.7.7.7]
ligA (EYQ97_12490): NAD-dependent DNA ligase LigA [K01972; EC 6.5.1.2]
